Spliceosome - Botrytis cinerea (gray mold)
KEGG pathway bfu03040
Organism: Botrytis cinerea (gray mold) (Eukaryotes > Fungi > Ascomycetes > Leotiomycetes)
The steps and any description are KEGG's general ones. This genome's genes are matched to them by orthology.
Class: Genetic Information Processing > Transcription

After transcription, eukaryotic mRNA precursors contain protein-coding exons and noncoding introns. In the following splicing, introns are excised and exons are joined by a macromolecular complex, the spliceosome. The standard spliceosome is made up of five small nuclear ribonucleoproteins (snRNPs), U1, U2, U4, U5, and U6 snRNPs, and several spliceosome-associated proteins (SAPs). Spliceosomes are not a simple stable complex, but a dynamic family of particles that assemble on the mRNA precursor and help fold it into a conformation that allows transesterification to proceed. Various spliceosome forms (e.g. A-, B- and C-complexes) have been identified.

Genes
Bcprp5 (BCIN_11g03310): Bcprp5 [K12811; EC 5.6.2.7]
Bcsub2 (BCIN_09g03410): Bcsub2 [K12812; EC 5.6.2.7]
BCIN_07g00590: hypothetical protein [K12813; EC 5.6.2.6]
BCIN_06g03280: Bcprp22 [K12815; EC 5.6.2.6]
BCIN_01g01530: Bccdc40 [K12816]
BCIN_10g02240: Bcprp18 [K12817]
Bcprp2 (BCIN_12g06560): Bcprp2 [K12818; EC 5.6.2.6]
Bcslu7 (BCIN_01g02190): Bcslu7 [K12819]
BCIN_13g02830: hypothetical protein [K12820; EC 5.6.2.6]
Bcsmb1 (BCIN_01g09610): Bcsmb1 [K11086]
Bcsmd1 (BCIN_06g06200): Bcsmd1 [K11087]
Bcsmd2 (BCIN_08g03160): Bcsmd2 [K11096]
BCIN_08g06600: hypothetical protein [K11088]
Bcsme1 (BCIN_07g04320): Bcsme1 [K11097]
Bcsmx3 (BCIN_13g02370): Bcsmx3 [K11098]
Bcsmx2 (BCIN_05g07460): Bcsmx2 [K11099]
Bcsnp1 (BCIN_08g05240): Bcsnp1 [K11093]
BCIN_14g03410: hypothetical protein [K11095]
BCIN_11g03730: Bcprp40 [K12821]
BCIN_03g07080: hypothetical protein [K12823; EC 5.6.2.7]
Bclea1 (BCIN_12g05050): Bclea1 [K11092]
Bcmsl1 (BCIN_01g06140): Bcmsl1 [K11094]
BCIN_12g05080: hypothetical protein [K11094]
BCIN_01g02230: Bcprp21 [K12825]
BCIN_11g05120: Bcprp11 [K12826]
Bcprp9 (BCIN_02g03890): Bcprp9 [K12827]
BCIN_06g06570: Bchsh155 [K12828]
Bccus1 (BCIN_15g02030): Bccus1 [K12829]
Bcrse1 (BCIN_10g03340): Bcrse1 [K12830]
BCIN_16g04310: Bchsh49 [K12831]
BCIN_09g06940: hypothetical protein [K12832]
BCIN_07g04540: hypothetical protein [K12833]
Bcrds3 (BCIN_13g00750): Bcrds3 [K12834]
BCIN_01g03460: hypothetical protein [K12836]
BCIN_06g05810: hypothetical protein [K12837]
BCIN_16g00590: hypothetical protein [K12839]
BCIN_04g01330: hypothetical protein [K12840]
BCIN_11g04310: hypothetical protein [K12842]
Bclsm2 (BCIN_02g03420): Bclsm2 [K12621]
Bclsm3 (BCIN_08g06440): Bclsm3 [K12622]
Bclsm4 (BCIN_03g08850): Bclsm4 [K12623]
Bclsm5 (BCIN_05g00710): Bclsm5 [K12624]
Bclsm6 (BCIN_01g09480): Bclsm6 [K12625]
Bclsm7 (BCIN_09g07050): Bclsm7 [K12626]
BCIN_11g01650: hypothetical protein [K12627]
Bcprp3 (BCIN_13g04390): Bcprp3 [K12843]
Bcprp4 (BCIN_02g04080): Bcprp4 [K12662]
BCIN_05g03080: hypothetical protein [K09567; EC 5.2.1.8]
BCIN_11g01750: Bcprp31 [K12844]
BCIN_14g02020: Bcsnu13 [K12845]
BCIN_16g01960: hypothetical protein [K12846]
Bcsad1 (BCIN_05g00060): Bcsad1 [K12847]
BCIN_04g04180: hypothetical protein [K11984]
BCIN_08g04340: hypothetical protein [K12849]
BCIN_05g07420: Bcsnu114 [K12852]
BCIN_01g05380: hypothetical protein [K12854; EC 5.6.2.6]
Bcprp6 (BCIN_09g04630): Bcprp6 [K12855]
Bcprp8 (BCIN_08g03540): Bcprp8 [K12856]
BCIN_14g02550: hypothetical protein [K12857]
BCIN_01g05140: Bcprp28 [K12858; EC 5.6.2.7]
Bcdib1 (BCIN_12g00960): Bcdib1 [K12859]
BCIN_08g00660: Bcprp19 [K10599; EC 2.3.2.27]
Bccef1 (BCIN_12g04450): Bccef1 [K12860]
BCIN_04g01620: hypothetical protein [K12861]
BCIN_11g00600: Bcprp46 [K12862]
BCIN_16g01280: hypothetical protein [K12863]
BCIN_14g02710: hypothetical protein [K12864]
BCIN_03g06600: hypothetical protein [K03283]
BCIN_05g00180: hypothetical protein [K03283]
BCIN_07g04910: Bcprp45 [K06063]
Bcsyf1 (BCIN_12g05100): Bcsyf1 [K12867]
BCIN_07g05280: hypothetical protein [K12868]
Bcclf1 (BCIN_11g01760): Bcclf1 [K12869]
Bcisy1 (BCIN_10g02500): Bcisy1 [K12870]
BCIN_09g06610: hypothetical protein [K12733; EC 5.2.1.8]
BCIN_04g05840: hypothetical protein [K12871]
Bcecm2 (BCIN_08g01530): Bcecm2 [K12872]
BCIN_03g02450: Bcbud31 [K12873]
BCIN_03g03130: hypothetical protein [K12874]
BCIN_02g03880: hypothetical protein [K13025; EC 5.6.2.7]
BCIN_05g07570: hypothetical protein [K12876]
BCIN_11g02320: hypothetical protein [K12877]
BCIN_03g03120: hypothetical protein [K12878]
Bctho2 (BCIN_06g04000): Bctho2 [K12879]
BCIN_11g04860: hypothetical protein [K12880]
Bcyra1 (BCIN_13g05240): Bcyra1 [K12881]
BCIN_06g02950: hypothetical protein [K12881]
Bcsto1 (BCIN_16g04320): Bcsto1 [K12882]
Bccbc2 (BCIN_13g00920): Bccbc2 [K12883]
BCIN_10g01050: hypothetical protein [K12897]
